Organism: Cucumis sativus L.
Source: MapMan bin assignment (PLAZA 5.0)

Genes assigned to this bin (3):
- CsaV3_7G030560
- CsaV3_5G023920
- CsaV3_3G021030

MapMan bin: Nutrient uptake > nitrogen assimilation > ammonium assimilation > glutamine synthetase activities > cytosolic glutamine synthetase (GLN1)
Identifier: 25.1.4.1.1
Parent bin: Nutrient uptake > nitrogen assimilation > ammonium assimilation > glutamine synthetase activities
